Vesicle trafficking > endocytic trafficking > ubiquitylated cargo adaptation > cargo deubiquitination > deubiquitinase (AMSH)
Triticum aestivum, MapMan bin assignment (PLAZA 5.0)

Identifier: 22.4.3.2.1
Parent bin: Vesicle trafficking > endocytic trafficking > ubiquitylated cargo adaptation > cargo deubiquitination

Genes assigned to this bin (9):
- LOC123087020 (AMSH-like ubiquitin thioesterase 3)
- LOC101290616 (AMSH-like ubiquitin thioesterase 3)
- LOC123070276 (AMSH-like ubiquitin thioesterase 2)
- LOC123078721 (AMSH-like ubiquitin thioesterase 2)
- LOC123069782 (AMSH-like ubiquitin thioesterase 3)
- LOC123095970 (AMSH-like ubiquitin thioesterase 3)
- LOC123061158 (AMSH-like ubiquitin thioesterase 3)
- LOC123061650 (AMSH-like ubiquitin thioesterase 2)
- LOC123090939 (AMSH-like ubiquitin thioesterase 2)
